# Cell division > mitochondrion/peroxisome binary fission > dynamin-like protein (DRP3)

Organism: Chenopodium quinoa
Source: MapMan bin assignment (MapMan store resource 546)

Genes assigned to this bin (5):
aur62003686-ra, aur62017998-ra, aur62027096-ra, aur62030938-ra, aur62043606-ra

Identifier: 13.6.1
Parent bin: Cell division > mitochondrion/peroxisome binary fission
